Organism: Bailinhaonella thermotolerans. Proteins placed by automatic annotation (unreviewed entries).

Other members. Genes: D5H75_17090 (A0A3A4BD49)

Pathway: glycosylphosphatidylinositol-anchor biosynthesis (glycolipid biosynthesis) in Bailinhaonella thermotolerans.
